Organism: Homo sapiens
Evidence: text mining, prediction, high-throughput screens or automatic expansion of pathway diagrams; not curated as such by hand

Text-mined or predicted regulation:
Transcription factors without a cited paper, each regulates transcription of [this gene product]: CEBPA, CTCF, EGR1, ESR1, HNF4A, STAT1, TP53 [PAZAR, DoRothEA confidence D]

Target: RBPMS2
Identifier: Q6ZRY4
Protein name: RNA-binding protein with multiple splicing 2